Heme O biosynthesis in Photobacterium halotolerans

Class: Porphyrin-containing compound metabolism. Proteins placed by automatic annotation (unreviewed entries).

Sub-pathway: heme O from protoheme
Step 1 of 1: heme o synthase (EC 2.5.1.141). Genes: cyoE (KY46_09585, A0A0F5VDI1), cyoE (KY46_03055, A0A0F5VHB0)
  heme b + (2E,6E)-farnesyl diphosphate + H2O = Fe(II)-heme o + diphosphate [RHEA:28070]
